Sulfur relay system - Pimelobacter simplex
KEGG pathway psim04122
Organism: Pimelobacter simplex (Prokaryotes > Bacteria > Actinomycetota > Pimelobacter)
Projected from a reference pathway through KEGG orthologs, so not all of it need apply to this organism.
Class: Genetic Information Processing > Folding, sorting and degradation

Ubiquitin and ubiquitin-like proteins (Ubls) are signalling messengers that control many cellular functions, such as cell proliferation, apoptosis, and DNA repair. It is suggested that Ub-protein modification evolved from prokaryotic sulfurtransfer systems. Molybdenum cofactor (Moco) and thiamin are sulfur-containing cofactors whose biosynthesis includes a key sulfur transfer step that uses unique sulfur carrier proteins, MoaD and ThiS. Ubiquitin, MoaD, and ThiS are all structurally related proteins whose C-termini are activated through adenylation by homologous E1-like enzymes. s2T biosynthesis may share similar chemistry with Moco and thiamin synthesis. In Saccharomyces cerevisiae, Urm1 and Uba4 function as part of a ubl protein conjugation system, though they have sequence homology to bacterial sulfur-transfer enzymes and the ability to function in sulfur transfer.

[Genes]
- KR76_19400: tRNA-uridine 2-sulfurtransferase [K00566; EC 2.8.1.13]
- KR76_06355: sulfur carrier protein [K03154]
- KR76_09355: molybdopterin synthase catalytic subunit [K03635; EC 2.8.1.12]
- KR76_05065: cyclic pyranopterin monophosphate synthase [K03637; EC 4.6.1.17]
- KR76_13820: GTP 3',8-cyclase [K03639; EC 4.1.99.22]
- KR76_10905: tRNA 2-thiouridine synthesizing protein A [K04085; EC 2.8.1.-]
- KR76_08140: [CysO sulfur-carrier protein]-S-L-cysteine hydrolase [K21140; EC 3.13.1.6]
- KR76_09250: sulfur-carrier protein adenylyltransferase/sulfurtransferase [K21147; EC 2.7.7.80, 2.7.7.-, 2.8.1.11, 2.8.1.-]
- KR76_08150: [CysO sulfur-carrier protein]-thiocarboxylate-dependent cysteine synthase [K21148; EC 2.5.1.113]
